Organism: Pseudooceanicola batsensis HTCC2597. Proteins placed by automatic annotation (unreviewed entries).

Sub-pathway: L-homocysteine from S-adenosyl-L-homocysteine
Step 1 of 1: adenosylhomocysteinase (EC 3.13.2.1). Genes: ahcY (OB2597_12698, A3TXW8)
  S-adenosyl-L-homocysteine + H2O = L-homocysteine + adenosine [RHEA:21708]

Pathway: L-homocysteine biosynthesis (amino-acid biosynthesis) in Pseudooceanicola batsensis HTCC2597.
